Pathway: Glyoxylate and dicarboxylate metabolism - Methylobacterium currus
KEGG pathway mee00630
Organism: Methylobacterium currus (Prokaryotes > Bacteria > Alphaproteobacteria > Methylobacterium)
Derived from the reference map by orthology, which does not show that the pathway is active here.
Class: Metabolism > Carbohydrate metabolism

Propanoyl-CoA metabolism, propanoyl-CoA => succinyl-CoA (module M00741, complete in this genome)
Step 1: Propanoyl-CoA => (S)-Methylmalonyl-CoA. ATP + Propanoyl-CoA + HCO3- <=> ADP + Orthophosphate + (S)-Methylmalonyl-CoA (R01859, EC 6.4.1.3). Catalysed by propionyl-CoA carboxylase alpha subunit: DA075_23345; propionyl-CoA carboxylase beta subunit: DA075_15385.
Step 2: (S)-Methylmalonyl-CoA => (R)-Methylmalonyl-CoA. (R)-Methylmalonyl-CoA <=> (S)-Methylmalonyl-CoA (R02765, EC 5.1.99.1). Catalysed by methylmalonyl-CoA/ethylmalonyl-CoA epimerase: mce (DA075_08645).
Step 3: (R)-Methylmalonyl-CoA <=> Succinyl-CoA (R00833, EC 5.4.99.2). Catalysed by methylmalonyl-CoA mutase: DA075_04210, DA075_30050.

Ethylmalonyl pathway (module M00373, partly present)
Step 1: Acetyl-CoA => Acetoacetyl-CoA. 2 Acetyl-CoA <=> CoA + Acetoacetyl-CoA (R00238, EC 2.3.1.9). Catalysed by acetyl-CoA C-acetyltransferase: DA075_02695, DA075_02710, DA075_10730, DA075_14420, DA075_19060, DA075_23330.
Step 2: Acetoacetyl-CoA => (R)-3-Hydroxybutanoyl-CoA. (R)-3-Hydroxybutanoyl-CoA + NADP+ <=> Acetoacetyl-CoA + NADPH + H+ (R01977, EC 1.1.1.36). Catalysed by acetoacetyl-CoA reductase: DA075_23335.
Step 3: (R)-3-Hydroxybutanoyl-CoA => Crotonoyl-CoA. (R)-3-Hydroxybutanoyl-CoA <=> Crotonoyl-CoA + H2O (R03027, EC 4.2.1.55). Catalysed by 3-hydroxybutyryl-CoA dehydratase: DA075_07285.
Step 4: Crotonoyl-CoA => (2S)-Ethylmalonyl-CoA. (2S)-Ethylmalonyl-CoA + NADP+ <=> Crotonoyl-CoA + CO2 + NADPH + H+ (R09291, EC 1.3.1.85). Catalysed by crotonyl-CoA carboxylase/reductase: ccrA (DA075_05075).
Step 5: (2S)-Ethylmalonyl-CoA <=> (2R)-Ethylmalonyl-CoA (R09979, EC 5.1.99.1). Catalysed by methylmalonyl-CoA/ethylmalonyl-CoA epimerase: mce.
Step 6: (2R)-Ethylmalonyl-CoA <=> (2S)-Methylsuccinyl-CoA (R09292, EC 5.4.99.63). Catalysed by ethylmalonyl-CoA mutase: DA075_05080.
Step 7: (2S)-Methylsuccinyl-CoA => 2-Methylfumaryl-CoA. (2S)-Methylsuccinyl-CoA + Electron-transferring flavoprotein <=> 2-Methylfumaryl-CoA + Reduced electron-transferring flavoprotein (R09293, EC 1.3.8.12). Catalysed by (2S)-methylsuccinyl-CoA dehydrogenase: DA075_26015.
Step 8: 2-Methylfumaryl-CoA => L-erythro-3-Methylmalyl-CoA. L-erythro-3-Methylmalyl-CoA <=> 2-Methylfumaryl-CoA + H2O (R05076, EC 4.2.1.148). Catalysed by 2-methylfumaryl-CoA hydratase: DA075_14875.
Step 9: L-erythro-3-Methylmalyl-CoA => Propanoyl-CoA + Glyoxylate. Propanoyl-CoA + Glyoxylate <=> L-erythro-3-Methylmalyl-CoA (R00934, EC 4.1.3.24). Catalysed by malyl-CoA/(S)-citramalyl-CoA lyase: DA075_20140, DA075_27160.
Step 10: Glyoxylate <=> L-Malyl-CoA. L-Malyl-CoA <=> Acetyl-CoA + Glyoxylate (R00473, EC 4.1.3.24). Catalysed by malyl-CoA/(S)-citramalyl-CoA lyase: DA075_20140, DA075_27160.
Step 11: L-Malyl-CoA => (S)-Malate. Reaction R10612. No gene is listed for this step.
Step 12: From the product of step 9: Propanoyl-CoA => (S)-Methylmalonyl-CoA. Reaction R01859 (DA075_23345, DA075_15385), as in step 1 of module M00741.
Step 13: (S)-Methylmalonyl-CoA => (R)-Methylmalonyl-CoA. Reaction R02765 (mce), as in step 2 of module M00741.
Step 14: (R)-Methylmalonyl-CoA => Succinyl-CoA. Reaction R00833 (DA075_04210, DA075_30050), as in step 3 of module M00741.

Photorespiration (module M00532, partly present)
Step 1: D-Ribulose 1,5-bisphosphate => 2-Phosphoglycolate + 3-Phospho-D-glycerate. Reaction R03140. No gene is listed for this step.
Step 2: 2-Phosphoglycolate => Glycolate. 2-Phosphoglycolate + H2O <=> Glycolate + Orthophosphate (R01334, EC 3.1.3.18). Catalysed by phosphoglycolate phosphatase: DA075_07105, gph (DA075_21650), DA075_26495.
Step 3: Glycolate + Oxygen <=> Glyoxylate + Hydrogen peroxide (R00475, EC 1.1.3.15). Catalysed by glycolate dehydrogenase FAD-linked subunit: DA075_01085; glycolate dehydrogenase FAD-binding subunit: DA075_23120; glycolate dehydrogenase iron-sulfur subunit: DA075_19760.
Step 4: Hydrogen peroxide => Oxygen. 2 Hydrogen peroxide <=> Oxygen + 2 H2O (R00009, EC 1.11.1.6). Catalysed by catalase: DA075_06995, DA075_08770, DA075_16765.
Step 5: From the product of step 3: Glyoxylate + L-Glutamate => 2-Oxoglutarate + Glycine. Glycine + 2-Oxoglutarate <=> Glyoxylate + L-Glutamate (R00372, EC 2.6.1.44). Catalysed by alanine-glyoxylate transaminase / serine-glyoxylate transaminase / serine-pyruvate transaminase: DA075_26520.
  Alternative to step 5: Glyoxylate => Glycine. L-Alanine + Glyoxylate <=> Pyruvate + Glycine (R00369, EC 2.6.1.44). Catalysed by alanine-glyoxylate transaminase / serine-glyoxylate transaminase / serine-pyruvate transaminase: DA075_26520.
Step 6: Glycine => L-Serine. 5,10-Methylenetetrahydrofolate + Glycine + H2O <=> Tetrahydrofolate + L-Serine (R00945, EC 2.1.2.1). Catalysed by glycine hydroxymethyltransferase: DA075_00460, glyA (DA075_15275).
Step 7: L-Serine + Glyoxylate <=> Hydroxypyruvate + Glycine (R00588, EC 2.6.1.45). Catalysed by alanine-glyoxylate transaminase / serine-glyoxylate transaminase / serine-pyruvate transaminase: DA075_26520.
Step 8: Hydroxypyruvate => D-Glycerate. D-Glycerate + NAD+ <=> Hydroxypyruvate + NADH + H+ (R01388, EC 1.1.1.26, 1.1.1.29, 1.1.1.81). Catalysed by glyoxylate reductase: DA075_21185; glycerate dehydrogenase: DA075_26525; glyoxylate/hydroxypyruvate reductase: DA075_12830, DA075_21800, DA075_25435. Alternatively: D-Glycerate + NADP+ <=> Hydroxypyruvate + NADPH + H+ (R01392, EC 1.1.1.79, 1.1.1.81). Catalysed by glyoxylate/hydroxypyruvate reductase: DA075_12830, DA075_21800, DA075_25435.
Step 9: D-Glycerate => 3-Phospho-D-glycerate. Reaction R01514. No gene is listed for this step.
Step 10: From the product of step 7: Glycine => Ammonia. Glycine + Tetrahydrofolate + NAD+ <=> 5,10-Methylenetetrahydrofolate + Ammonia + CO2 + NADH + H+ (R01221, EC 1.4.1.27). Catalysed by glycine cleavage system P protein (glycine dehydrogenase): gcvP (DA075_12340); dihydrolipoyl dehydrogenase: lpdA (DA075_04155), lpdA (DA075_06270), DA075_12030, lpdA (DA075_15650), DA075_26150; glycine cleavage system T protein (aminomethyltransferase): DA075_12350; glycine cleavage system H protein: gcvH (DA075_12345).

Glyoxylate cycle (module M00012, partly present)
Step 1: Acetyl-CoA + Oxaloacetate <=> Citrate. Citrate + CoA <=> Acetyl-CoA + H2O + Oxaloacetate (R00351, EC 2.3.3.1). Catalysed by citrate synthase: gltA (DA075_13390), DA075_23620.
Step 2: Citrate <=> cis-Aconitate. Citrate <=> cis-Aconitate + H2O (R01325, EC 4.2.1.3). Catalysed by aconitate hydratase: acnA (DA075_31595).
Step 3: cis-Aconitate <=> Isocitrate. Isocitrate <=> cis-Aconitate + H2O (R01900, EC 4.2.1.3). Catalysed by aconitate hydratase: acnA.
Step 4: Isocitrate => Glyoxylate. Reaction R00479. No gene is listed for this step.
Step 5: Acetyl-CoA + Glyoxylate => (S)-Malate. (S)-Malate + CoA <=> Acetyl-CoA + H2O + Glyoxylate (R00472, EC 2.3.3.9). Catalysed by malate synthase: DA075_26600. Alternatively: Reaction R00473 (DA075_20140, DA075_27160), as in step 10 of module M00373. Then: L-Malyl-CoA + H2O <=> (S)-Malate + CoA (R10612). No gene is listed for this reaction.
Step 6: (S)-Malate <=> Oxaloacetate. (S)-Malate + NAD+ <=> Oxaloacetate + NADH + H+ (R00342, EC 1.1.1.37). Catalysed by malate dehydrogenase: mdh (DA075_12060).

Further reactions
  Oxalate => Formate. Oxalate <=> Formate + CO2 (R00522, EC 4.1.1.2). Catalysed by oxalate decarboxylase: DA075_00570, DA075_02720, DA075_29550.
  Formate <=> CO2. Formate + NAD+ <=> H+ + CO2 + NADH (R00519, EC 1.17.1.9). Catalysed by formate dehydrogenase major subunit: DA075_22795, DA075_27385; formate dehydrogenase iron-sulfur subunit: DA075_22800, DA075_27390; formate dehydrogenase subunit delta: DA075_22785; formate dehydrogenase subunit gamma: DA075_22805, DA075_27395.
  (S)-Malate => L-Malyl-CoA. ATP + (S)-Malate + CoA <=> ADP + Orthophosphate + L-Malyl-CoA (R01256, EC 6.2.1.9). Catalysed by malate-CoA ligase subunit alpha: DA075_26545; malate-CoA ligase subunit beta: DA075_26540.
  Glycolate <=> Glyoxylate. Glycolate + NADP+ <=> Glyoxylate + NADPH + H+ (R00465, EC 1.1.1.79). Catalysed by glyoxylate/hydroxypyruvate reductase: DA075_12830, DA075_21800, DA075_25435.
  Glycolate => Glyoxylate. Glycolate + Acceptor <=> Glyoxylate + Reduced acceptor (R00476, EC 1.1.99.14). Catalysed by glycolate dehydrogenase FAD-linked subunit: DA075_01085; glycolate dehydrogenase FAD-binding subunit: DA075_23120; glycolate dehydrogenase iron-sulfur subunit: DA075_19760.
  Glycolate <=> Glyoxylate. Glycolate + NAD+ <=> Glyoxylate + NADH + H+ (R00717, EC 1.1.1.26, 1.1.1.29). Catalysed by glyoxylate reductase: DA075_21185; glycerate dehydrogenase: DA075_26525.
  L-Glutamate => L-Glutamine. ATP + L-Glutamate + Ammonia <=> ADP + Orthophosphate + L-Glutamine (R00253, EC 6.3.1.2). Catalysed by glutamine synthetase: glnA (DA075_02165), DA075_15575, DA075_32975.
  D-Glycerate => 2-Phospho-D-glycerate. D-Glycerate + ATP <=> 2-Phospho-D-glycerate + ADP (R08572, EC 2.7.1.165). Catalysed by glycerate 2-kinase: DA075_07480, DA075_07705.
  Acetate => Acetyl-CoA. ATP + Acetate + CoA <=> AMP + Diphosphate + Acetyl-CoA (R00235, EC 6.2.1.1). Catalysed by acetyl-CoA synthetase: DA075_01200, acs (DA075_19660), DA075_20600.
  4-Hydroxy-2-oxoglutarate <=> Pyruvate + Glyoxylate (R00470, EC 4.1.3.42). Catalysed by 2-dehydro-3-deoxyphosphogluconate aldolase / (4S)-4-hydroxy-2-oxoglutarate aldolase: DA075_01550.
  N-Formylderivatives => Formate. 10-Formyltetrahydrofolate + H2O <=> Formate + Tetrahydrofolate (R00944, EC 3.5.1.10). Catalysed by formyltetrahydrofolate deformylase: purU (DA075_19945).
  meso-Tartaric acid <=> 2-Hydroxy-3-oxosuccinate. meso-Tartaric acid + NAD+ <=> 2-Hydroxy-3-oxosuccinate + NADH + H+ (R02545, EC 1.1.1.93). Catalysed by tartrate dehydrogenase/decarboxylase / D-malate dehydrogenase: DA075_07475, DA075_23700.
  (R,R)-Tartaric acid <=> 2-Hydroxy-3-oxosuccinate. (R,R)-Tartaric acid + NAD+ <=> 2-Hydroxy-3-oxosuccinate + NADH + H+ (R06180, EC 1.1.1.93). Catalysed by tartrate dehydrogenase/decarboxylase / D-malate dehydrogenase: DA075_07475, DA075_23700.

Compounds on the reference map, across all species
Oxygen; CO2; Ammonia; Pyruvate; Acetyl-CoA; L-Glutamate; 2-Oxoglutarate; Hydrogen peroxide; Acetate; Oxaloacetate; Glycine; Succinate; Glyoxylate; Formate; L-Glutamine; L-Serine; Succinyl-CoA; Propanoyl-CoA; Glycerone phosphate; Butanoyl-CoA; (S)-Malate; Citrate; Glycolate; Hydroxypyruvate; 3-Phospho-D-glycerate; Oxalate; D-Glycerate; Glycolaldehyde; Isocitrate; Oxalyl-CoA; Acetoacetyl-CoA; cis-Aconitate; meso-Tartaric acid; 2-Phospho-D-glycerate; (S)-Methylmalonyl-CoA; Formyl-CoA; Crotonoyl-CoA; Pentanoyl-CoA; (R,R)-Tartaric acid; Dihydroxyfumarate; 2-Phosphoglycolate; 4-Hydroxy-2-oxoglutarate; 2-Hydroxy-3-oxopropanoate; D-Ribulose 1,5-bisphosphate; (R)-Methylmalonyl-CoA; Ethylene glycol; Mesaconate; 3-Ethylmalate; 3-Oxalomalate; 3-Propylmalate; Formyl phosphate; 2-Hydroxy-3-oxoadipate; 2-Hydroxy-3-oxosuccinate; trans-2,3-Epoxysuccinate; (R)-3-Hydroxybutanoyl-CoA; L-threo-3-Methylaspartate; L-Malyl-CoA; L-erythro-3-Methylmalyl-CoA; 2-Methylfumaryl-CoA; N-Formylderivatives; (2S)-Ethylmalonyl-CoA; (2S)-Methylsuccinyl-CoA; (2R)-Ethylmalonyl-CoA; D-Ribulose 1-phosphate

Modules complete in this genome
  Propanoyl-CoA metabolism, propanoyl-CoA => succinyl-CoA (M00741)
  Glycine cleavage system (M00621)

Related pathways
  Glycolysis / Gluconeogenesis; Citrate cycle (TCA cycle); Pentose phosphate pathway; Ascorbate and aldarate metabolism; Fatty acid degradation; Purine metabolism; Alanine, aspartate and glutamate metabolism; Glycine, serine and threonine metabolism; Pyruvate metabolism; Carbon fixation by Calvin cycle; Vitamin B6 metabolism; Nitrogen metabolism
